Clusters of the STRING functional association network
Organism: Pseudoalteromonas rubra

Mixed, incl. LapB, rubredoxin metal binding domain, and Peptidyl-prolyl cis-trans isomerase, FKBP-type, N-terminal domain superfamily: ALU42041.1, ALU42042.1, ALU42043.1, ALU42044.1, ALU42046.1, ALU42048.1, ALU42049.1
Double-strand break repair, and Exonuclease: ALU41719.1, ALU42472.1, recD, recB, recC
Mostly uncharacterized, incl. Helix_turn_helix, mercury resistance, and Methyltransferase domain 25: ALU41865.1, ALU41866.1, ALU41867.1, ALU41986.1, ALU41987.1, ALU42176.1, ALU42177.1, ALU42321.1, ALU44994.1, ALU42559.1, ALU42560.1, ALU43075.1, ALU43076.1, ALU43077.1, ALU43078.1, ALU43079.1, zntR, ALU44555.1, ALU44556.1, ALU44594.1, ALU44595.1, ALU45237.1, ALU45238.1, ALU45239.1, ALU45357.1, ALU45358.1, soxR, ALU45359.1, ALU45360.1, ALU45374.1, ALU45466.1, ALU45467.1, ALU45468.1, ALU45469.1, ALU45470.1, ALU45539.1, ALU45541.1, ALU45542.1, ALU45852.1, ALU45853.1, ALU45854.1
Mixed, incl. Helix_turn_helix, mercury resistance, and Methyltransferase domain 25: ALU41865.1, ALU41866.1, ALU41867.1, ALU42176.1, ALU42177.1, ALU42321.1, ALU44994.1, ALU42559.1, ALU42560.1, ALU43075.1, ALU43076.1, ALU43077.1, ALU43078.1, ALU43079.1, zntR, ALU44555.1, ALU44556.1, ALU45357.1, ALU45358.1, soxR, ALU45359.1, ALU45360.1, ALU45852.1, ALU45853.1, ALU45854.1
Mixed, incl. Helix_turn_helix, mercury resistance, and Predicted permease: ALU41865.1, ALU41866.1, ALU41867.1, ALU42559.1, ALU42560.1, ALU43075.1, ALU43076.1, ALU43077.1, ALU43078.1, ALU43079.1, zntR, ALU44555.1, ALU44556.1, ALU45357.1, ALU45358.1, soxR, ALU45359.1, ALU45360.1
Mixed, incl. Helix_turn_helix, mercury resistance, and Predicted permease: ALU41865.1, ALU41866.1, ALU41867.1, ALU42559.1, ALU42560.1, ALU43075.1, ALU43076.1, ALU43077.1, ALU43078.1, ALU43079.1, zntR, ALU44555.1, ALU44556.1
Helix_turn_helix, mercury resistance, and Domain of unknown function DUF418: ALU41865.1, ALU41866.1, ALU41867.1, ALU42559.1, ALU42560.1
Mixed, incl. MerR-type HTH domain, and Siderophore uptake transmembrane transporter activity: ALU43075.1, ALU43076.1, ALU43077.1, ALU43078.1, ALU43079.1
Mixed, incl. NADH dehydrogenase (quinone) activity, and Protein of unknown function DUF885: ALU45357.1, ALU45358.1, soxR, ALU45359.1, ALU45360.1
Mixed, incl. Methyltransferase domain 25: ALU42321.1, ALU44994.1, ALU45852.1, ALU45853.1, ALU45854.1
Mixed, incl. EamA domain, and Protein kinase-like domain superfamily: ALU41986.1, ALU41987.1, ALU44594.1, ALU44595.1, ALU45237.1, ALU45238.1, ALU45239.1, ALU45374.1, ALU45466.1, ALU45467.1, ALU45468.1, ALU45469.1, ALU45470.1, ALU45539.1, ALU45541.1, ALU45542.1
Mixed, incl. Ion transport domain, and Protein kinase domain: ALU44594.1, ALU44595.1, ALU45237.1, ALU45238.1, ALU45239.1, ALU45466.1, ALU45467.1, ALU45468.1, ALU45469.1, ALU45470.1
Mixed, incl. Protein kinase domain, and X-Pro dipeptidyl-peptidase (S15 family): ALU45466.1, ALU45467.1, ALU45468.1, ALU45469.1, ALU45470.1
Mixed, incl. Bacterial regulatory protein, arsR family, and L-threonine transmembrane transporter activity: ALU41986.1, ALU41987.1, ALU45374.1, ALU45539.1, ALU45541.1, ALU45542.1
Mixed, incl. Helicase superfamily c-terminal domain, and DNA repair complex: AT705_00590, ALU42641.1, ALU45223.1, ALU45446.1, ALU46080.1, ALU45448.1, ALU45602.1, ALU45673.1, ALU45693.1, ALU45694.1, ALU45695.1, ALU45696.1
Mixed, incl. Transposition, DNA-mediated, and TniQ: ALU44945.1, ALU41446.1, ALU41447.1, ALU41817.1, ALU41818.1, ALU42106.1, ALU42851.1, ALU43269.1, ALU43270.1, ALU43448.1, ALU43577.1, ALU43578.1, ALU43579.1, ALU43580.1, ALU43581.1, ALU43582.1, ALU43583.1, ALU44357.1, ALU44358.1, ALU44520.1, ALU44521.1, AT705_17485, ALU44569.1, ALU44570.1, ALU44571.1, ALU44572.1, ALU44884.1, ALU44885.1, ALU44886.1, ALU44887.1, ALU44895.1, ALU44896.1, ALU44897.1, ALU44898.1, ALU44936.1, ALU44937.1, ALU44938.1, ALU45180.1, ALU45197.1, ALU45198.1, ALU45199.1, ALU45201.1, ALU45202.1, ALU45203.1, ALU45204.1, ALU45205.1, ALU45206.1, ALU45207.1, ALU45209.1, ALU45210.1, ALU45291.1, ALU45292.1, ALU45293.1, ALU45320.1, ALU46069.1, ALU45321.1
Mixed, incl. Transposase IS200 like, and Transposase activity: ALU44945.1, ALU41446.1, ALU41447.1, ALU41817.1, ALU41818.1, ALU42851.1, ALU43269.1, ALU43270.1, ALU44357.1, ALU44358.1, AT705_17485, ALU44569.1, ALU44570.1, ALU44571.1, ALU44572.1, ALU45197.1, ALU45198.1, ALU45199.1, ALU45201.1, ALU45202.1, ALU45203.1, ALU45204.1, ALU45205.1, ALU45206.1, ALU45207.1, ALU45209.1, ALU45210.1, ALU45291.1, ALU45292.1, ALU45293.1, ALU45320.1, ALU46069.1, ALU45321.1
Mixed, incl. Transposase IS200 like, and Transposase activity: ALU44945.1, ALU41446.1, ALU41447.1, ALU41817.1, ALU41818.1, ALU42851.1, ALU43269.1, ALU43270.1, ALU44357.1, ALU44358.1, ALU45197.1, ALU45198.1, ALU45199.1, ALU45201.1, ALU45202.1, ALU45203.1, ALU45204.1, ALU45205.1, ALU45206.1, ALU45207.1, ALU45209.1, ALU45210.1, ALU45291.1, ALU45292.1, ALU45293.1, ALU45320.1, ALU46069.1, ALU45321.1
Mostly uncharacterized, incl. Transposase IS200 like, and FG-GAP repeat: ALU41447.1, ALU42851.1, ALU44357.1, ALU44358.1, ALU45197.1, ALU45198.1, ALU45199.1, ALU45201.1, ALU45202.1, ALU45203.1, ALU45204.1, ALU45205.1, ALU45206.1, ALU45207.1, ALU45209.1, ALU45210.1, ALU45291.1, ALU45292.1, ALU45293.1, ALU45320.1, ALU46069.1, ALU45321.1
Mixed, incl. Transposase IS200 like, and FG-GAP repeat: ALU41447.1, ALU42851.1, ALU44357.1, ALU44358.1, ALU45201.1, ALU45202.1, ALU45291.1, ALU45292.1, ALU45293.1, ALU45320.1, ALU46069.1, ALU45321.1
Mixed, incl. Transposase IS200 like, and Transcription factor zinc-finger: ALU41447.1, ALU42851.1, ALU45201.1, ALU45202.1, ALU45291.1, ALU45292.1, ALU45293.1
PLD-like domain, and DEAD/DEAH box helicase: AT705_00590, ALU45446.1, ALU46080.1, ALU45448.1, ALU45602.1
Mixed, incl. LysE type translocator, and Cro/C1-type helix-turn-helix domain: ALU45203.1, ALU45204.1, ALU45205.1, ALU45206.1, ALU45207.1
Mixed, incl. Transposase IS200 like: AT705_17485, ALU44569.1, ALU44570.1, ALU44571.1, ALU44572.1
Mixed, incl. TniQ, and PD-(D/E)XK nuclease transposase sub-family: ALU42106.1, ALU43448.1, ALU43577.1, ALU43578.1, ALU43579.1, ALU43580.1, ALU43581.1, ALU43582.1, ALU43583.1, ALU44520.1, ALU44521.1, ALU44884.1, ALU44885.1, ALU44886.1, ALU44887.1, ALU44895.1, ALU44896.1, ALU44897.1, ALU44898.1, ALU45180.1
Mixed, incl. PD-(D/E)XK nuclease transposase sub-family, and Mu transposase, C-terminal: ALU42106.1, ALU43577.1, ALU43578.1, ALU43579.1, ALU43580.1, ALU43581.1, ALU43582.1, ALU43583.1, ALU44884.1, ALU44885.1, ALU44886.1, ALU44887.1, ALU45180.1
Mixed, incl. TniQ, and AAA domain: ALU43579.1, ALU43580.1, ALU43581.1, ALU43582.1, ALU43583.1
Mixed, incl. ferredoxin-NADP+ reductase activity, and Transposase IS200 like: ALU42816.1, ALU42817.1, ALU42818.1, ALU46043.1, ALU46044.1
Mixed, incl. Methyltransferase domain, and Amino-acid betaine metabolic process: ALU43057.1, ALU43341.1, ALU45062.1, ALU43346.1, ALU43347.1, ALU43348.1, ALU43669.1
Mixed, incl. Peroxiredoxin activity, and EamA domain: ALU41590.1, ALU41591.1, ALU41592.1, ALU41706.1, ALU43689.1, ALU45081.1, ALU44257.1, ALU44258.1, ALU44259.1, ALU44260.1, ALU44489.1, ALU44490.1, ALU45733.1, ALU45734.1, ALU45735.1, ALU45736.1
Mixed, incl. Peroxiredoxin activity, and EamA domain: ALU41706.1, ALU43689.1, ALU45081.1, ALU44257.1, ALU44258.1, ALU44259.1, ALU44260.1, ALU45733.1, ALU45734.1, ALU45735.1, ALU45736.1
Mixed, incl. Efflux transmembrane transporter activity, and Lipoprotein: ALU41706.1, ALU44257.1, ALU44258.1, ALU44259.1, ALU44260.1
Mixed, incl. Peptidase complex, and Proteolysis: ALU41590.1, ALU41591.1, ALU41592.1, ALU44489.1, ALU44490.1
Mostly uncharacterized, incl. Nucleotide catabolic process, and LPP20 lipoprotein: ALU44965.1, ALU41849.1, ALU42152.1, ALU42313.1, ALU42457.1, ALU42458.1, ALU42459.1, ALU42460.1, ALU42673.1, ALU42674.1, ALU43510.1, ALU44172.1, ALU44173.1, ALU44395.1, ALU44648.1, ALU44650.1, ALU44655.1, ALU44656.1, ALU44657.1, ALU44658.1, ALU44659.1, ALU44892.1, ALU44893.1, ALU45395.1, ALU45396.1, ALU45397.1, ALU45398.1, ALU45461.1, ALU45752.1, ALU45753.1, ALU46094.1
Mostly uncharacterized, incl. LPP20 lipoprotein, and Transposase: ALU42457.1, ALU42458.1, ALU42459.1, ALU42460.1, ALU44172.1, ALU44173.1, ALU44395.1, ALU44648.1, ALU44650.1, ALU44655.1, ALU44656.1, ALU44657.1, ALU44658.1, ALU44659.1, ALU44892.1, ALU44893.1, ALU45395.1, ALU45396.1, ALU45397.1, ALU45398.1
Mixed, incl. LPP20 lipoprotein, and Stomatin/HflK family: ALU42457.1, ALU42458.1, ALU42459.1, ALU42460.1, ALU45395.1, ALU45396.1, ALU45397.1, ALU45398.1
Mostly uncharacterized, incl. Peptidase M48: ALU44395.1, ALU44655.1, ALU44656.1, ALU44657.1, ALU44658.1, ALU44659.1
Mixed, incl. Phytase-like domain, and Endonuclease/exonuclease/phosphatase: ALU44965.1, ALU41849.1, ALU42152.1, ALU42673.1, ALU42674.1, ALU43510.1, ALU45461.1
Mostly uncharacterized, incl. Cysteine desulfurase activity, and Response to pH: ALU41838.1, ALU42209.1, ALU42210.1, ALU42353.1, ALU42354.1, ALU42402.1, ALU42403.1, ALU42404.1, ALU42405.1, ALU43674.1, ALU43675.1, ALU43677.1, ALU43678.1, ALU43679.1, ALU43739.1, ALU43740.1, ALU43741.1, ALU44061.1, ALU44062.1, ALU44063.1, ALU44064.1, ALU44065.1, ALU44066.1, ALU45110.1, ALU44067.1, ALU44939.1, ALU44940.1, ALU44941.1, ALU44942.1, ALU44943.1, ALU44944.1, ALU45312.1, ALU45835.1, ALU45836.1, ALU46099.1, ALU45837.1, ALU45838.1
Mixed, incl. Response to pH, and Fructose and mannose metabolism: ALU41838.1, ALU42353.1, ALU42354.1, ALU44061.1, ALU44062.1, ALU44063.1, ALU44064.1, ALU44065.1, ALU44066.1, ALU45110.1, ALU44067.1, ALU44939.1, ALU44940.1, ALU44941.1, ALU44942.1, ALU44943.1, ALU44944.1, ALU45312.1, ALU45835.1, ALU45836.1, ALU46099.1, ALU45837.1, ALU45838.1
